Receptor: TLR4
Organism: Pan troglodytes

Ligands in cell-cell communication lists:
1. AHSG (Alpha-2-HS-glycoprotein): listed by ConnectomeDB2025; inferred from the human pair; PMID 22842477
2. ANXA2: listed by ConnectomeDB2025; inferred from the human pair; PMID 19965653
3. BGN: listed by ConnectomeDB2025; inferred from the human pair; PMID 16025156
4. CCN1 (CCN family member 1): listed by ConnectomeDB2025; inferred from the human pair; PMID 32144270
5. CIRBP: listed by ConnectomeDB2025; inferred from the human pair; PMID 24097189
6. CXCL10: listed by ConnectomeDB2025; inferred from the human pair; PMID 28724396
7. DCN (Decorin): listed by ConnectomeDB2025; inferred from the human pair; PMID 22087031
8. DEFB4A (Defensin beta 4A): listed by ConnectomeDB2025; inferred from the human pair; PMID 12411706
9. FCN2: listed by ConnectomeDB2025; inferred from the human pair; PMID 28844702
10. FGA: listed by ConnectomeDB2025; inferred from the human pair; PMID 24661950
11. FGB: listed by ConnectomeDB2025; inferred from the human pair; PMID 24661950
12. FGG: listed by ConnectomeDB2025; inferred from the human pair; PMID 24661950
13. HSP90B1: listed by ConnectomeDB2025; inferred from the human pair; PMID 11912201
14. HSPA1B: listed by ConnectomeDB2025; inferred from the human pair; PMID 22528050
15. HSPA4: listed by ConnectomeDB2025; inferred from the human pair; PMID 27925208
16. LGALS9: listed by ConnectomeDB2025; inferred from the human pair; PMID 34369876
17. MMP9: listed by ConnectomeDB2025; inferred from the human pair; PMID 21873432
18. NAMPT: listed by ConnectomeDB2025; inferred from the human pair; PMID 26272519
19. PRG4: listed by ConnectomeDB2025; inferred from the human pair; PMID 26643105
20. RBP4 (Retinol-binding protein 4): listed by ConnectomeDB2025; inferred from the human pair; PMID 33214151
21. RETN: listed by ConnectomeDB2025; inferred from the human pair; PMID 19754671
22. S100A1: listed by ConnectomeDB2025; inferred from the human pair; PMID 24833748
23. S100A12: listed by ConnectomeDB2025; inferred from the human pair; PMID 23611140
24. S100A4: listed by ConnectomeDB2025; inferred from the human pair; PMID 24643522
25. S100A8: listed by ConnectomeDB2025; inferred from the human pair; PMID 17767165, 26329314
26. S100A9: listed by ConnectomeDB2025; inferred from the human pair; PMID 17767165, 28137827
27. SAA1: listed by ConnectomeDB2025; inferred from the human pair; PMID 35247611
28. SFTPA1: listed by ConnectomeDB2025; inferred from the human pair; PMID 16754682
29. SFTPD: listed by ConnectomeDB2025; inferred from the human pair; PMID 16834340
30. TNC: listed by ConnectomeDB2025; inferred from the human pair; PMID 29150600
31. WNT5A: listed by ConnectomeDB2025; inferred from the human pair; PMID 31098409
32. ZG16B: listed by ConnectomeDB2025; inferred from the human pair; PMID 20802527